# Inositol phosphate metabolism - Pikeienuella piscinae
KEGG pathway hdh00562
Organism: Pikeienuella piscinae (Prokaryotes > Bacteria > Alphaproteobacteria > Pikeienuella)
Projected from a reference pathway through KEGG orthologs, so not all of it need apply to this organism.
Class: Metabolism > Carbohydrate metabolism

## Reactions
1D-myo-Inositol 3-phosphate => myo-Inositol. 1D-myo-Inositol 3-phosphate + H2O <=> myo-Inositol + Orthophosphate (R01187, EC 3.1.3.25). Catalysed by myo-inositol-1(or 4)-monophosphatase: G5B40_08520, G5B40_12585.
Inositol 1-phosphate => myo-Inositol. Inositol 1-phosphate + H2O <=> myo-Inositol + Orthophosphate (R01185, EC 3.1.3.25). Catalysed by myo-inositol-1(or 4)-monophosphatase: G5B40_08520, G5B40_12585.
myo-Inositol <=> 2,4,6/3,5-Pentahydroxycyclohexanone. myo-Inositol + NAD+ <=> 2,4,6/3,5-Pentahydroxycyclohexanone + NADH + H+ (R01183, EC 1.1.1.18). Catalysed by myo-inositol 2-dehydrogenase / D-chiro-inositol 1-dehydrogenase: G5B40_17105.
2-Deoxy-5-keto-D-gluconic acid => 2-Deoxy-5-keto-D-gluconic acid 6-phosphate. 2-Deoxy-5-keto-D-gluconic acid + ATP <=> 2-Deoxy-5-keto-D-gluconic acid 6-phosphate + ADP (R05661, EC 2.7.1.92). Catalysed by 5-dehydro-2-deoxygluconokinase: iolC (G5B40_05655).
3-Oxopropanoate => Acetyl-CoA. 3-Oxopropanoate + CoA + NAD+ <=> Acetyl-CoA + CO2 + NADH + H+ (R00705, EC 1.2.1.18, 1.2.1.27). Catalysed by malonate-semialdehyde dehydrogenase (acetylating) / methylmalonate-semialdehyde dehydrogenase: G5B40_19570.
3-Oxopropanoate => Acetyl-CoA. 3-Oxopropanoate + CoA + NADP+ <=> Acetyl-CoA + CO2 + NADPH + H+ (R00706, EC 1.2.1.18). Catalysed by malonate-semialdehyde dehydrogenase (acetylating) / methylmalonate-semialdehyde dehydrogenase: G5B40_19570.
Glycerone phosphate => D-Glyceraldehyde 3-phosphate. D-Glyceraldehyde 3-phosphate <=> Glycerone phosphate (R01015, EC 5.3.1.1). Catalysed by triosephosphate isomerase (TIM): G5B40_03445.
myo-Inositol 4-phosphate => myo-Inositol. myo-Inositol 4-phosphate + H2O <=> myo-Inositol + Orthophosphate (R01186, EC 3.1.3.25). Catalysed by myo-inositol-1(or 4)-monophosphatase: G5B40_08520, G5B40_12585.
1D-chiro-Inositol <=> 1-Keto-D-chiro-inositol. 1D-chiro-Inositol + NAD+ <=> 1-Keto-D-chiro-inositol + NADH + H+ (R09951, EC 1.1.1.369). Catalysed by myo-inositol 2-dehydrogenase / D-chiro-inositol 1-dehydrogenase: G5B40_17105.
